# Betalain biosynthesis - Juglans regia (English walnut)
KEGG pathway jre00965
Organism: Juglans regia (English walnut) (Eukaryotes > Plants > Eudicots > Walnut family)
Projected from a reference pathway through KEGG orthologs, so not all of it need apply to this organism.
Class: Metabolism > Biosynthesis of other secondary metabolites

Reactions:
3,4-Dihydroxy-L-phenylalanine => 4,5-seco-Dopa. 3,4-Dihydroxy-L-phenylalanine + Oxygen <=> 4,5-seco-Dopa (R08836, EC 1.13.11.-). Catalysed by 4,5-DOPA dioxygenase extradiol: 108982340, 109008904.
3,4-Dihydroxy-L-phenylalanine => Dopamine. 3,4-Dihydroxy-L-phenylalanine <=> Dopamine + CO2 (R02080, EC 4.1.1.28). Catalysed by aromatic-L-amino-acid/L-tryptophan decarboxylase: 108986911, 108990273, 109011099, 109011101, 109020052, 109020549.
